Fatty acid beta-oxidation in Allobrachymonas denitrificans DSM 15123

Class: Lipid metabolism. Proteins placed by automatic annotation (unreviewed entries).

Member: 3-hydroxyacyl-CoA dehydrogenase (EC 1.1.1.35). Genes: SAMN02745977_00359 (A0A1H8DKZ2), SAMN02745977_01200 (A0A1H8FV06)
  a (3S)-3-hydroxyacyl-CoA + NAD(+) = a 3-oxoacyl-CoA + NADH + H(+) [RHEA:22432]
